GDP-L-fucose biosynthesis via de novo pathway in Paramesorhizobium leguminum

Class: Nucleotide-sugar biosynthesis. Proteins placed by automatic annotation (unreviewed entries).

Sub-pathway: GDP-L-fucose from GDP-alpha-D-mannose
Step 2 of 2: GDP-L-fucose synthase (EC 1.1.1.271). Genes: fcl (C7477_13413, A0A318STR3)
  GDP-beta-L-fucose + NADP(+) = GDP-4-dehydro-alpha-D-rhamnose + NADPH + H(+) [RHEA:18885]
